Solute transport > channels > MIP family > Nodulin-26-like intrinsic protein (NIP)
Sequoiadendron giganteum, MapMan bin assignment (PLAZA 5.0)

Identifier: 24.3.1.1
Parent bin: Solute transport > channels > MIP family

Genes assigned to this bin (9):
SEGI_39999, SEGI_05621, SEGI_02564, SEGI_23699, SEGI_09672, SEGI_27327, SEGI_28468, SEGI_40306, SEGI_12032
